L-glutamate biosynthesis via GLT pathway in Serpula lacrymans var. lacrymans S7.3

Class: Amino-acid biosynthesis. Proteins placed by automatic annotation (unreviewed entries).

Sub-pathway: L-glutamate from 2-oxoglutarate and L-glutamine (NAD(+) route)
Step 1 of 1: glutamate synthase (NADH) (EC 1.4.1.14). Genes: SERLA73DRAFT_93995 (F8Q611)
  2 L-glutamate + NAD(+) = L-glutamine + 2-oxoglutarate + NADH + H(+) [RHEA:13753]
